Complex: Predicted complex HSD3B1-HSD3B2-TMEM38A
Organism: Homo sapiens
Complex Portal accession: CPX-15728

Components:
1. HSD3B1 (3 beta-hydroxysteroid dehydrogenase/Delta 5-->4-isomerase type 1, UniProt P14060)
2. HSD3B2 (3 beta-hydroxysteroid dehydrogenase/Delta 5-->4-isomerase type 2, UniProt P26439)
3. TMEM38A (Trimeric intracellular cation channel type A, UniProt Q9H6F2)

hu.MAP: huMAP3_02933.1
Evidence: machine learning method evidence used in automatic assertion (ECO:0008004)